Allantoin degradation

Organism: Ficus carica
Source: Plant Reactome R-FCR-1119502; GO: allantoin catabolic process (GO:0000256)

Inferred computationally, by protein orthology, from the curated rice pathway; names of forms and residue numbers follow that pathway's proteins.

Parent pathway: Amine and polyamine biosynthesis

Steps, following the curated links (steps without a link are placed after those that make their inputs):

Step 1. Conversion of allantoin to allantoate
Equation: H2O + allantoin [endoplasmic reticulum lumen] -> allantoate [endoplasmic reticulum lumen]
Enzyme or catalyst: FCD_00012620 [endoplasmic reticulum lumen], allantoinase activity (EC 3.5.2.5)
Where:
  allantoate = allantoic acid
Followed by: step 2

Step 2. Conversion of allantoate to ureidoglycine
Equation: H2O + allantoate [endoplasmic reticulum lumen] -> S-ureidoglycine [endoplasmic reticulum lumen] + CO2 [endoplasmic reticulum lumen] + NH4+ [endoplasmic reticulum lumen]
Enzyme or catalyst: FCD_00021850 [endoplasmic reticulum lumen], allantoate deiminase activity (EC 3.5.3.9)
Where:
  S-ureidoglycine = (S)-2-ureidoglycine zwitterion
Followed by: step 3

Step 3. Conversion of ureidoglycine to ureidoglycolate
Equation: S-ureidoglycine [endoplasmic reticulum lumen] + H2O -> S-(-)-Ureidoglycolate [endoplasmic reticulum lumen] + NH4+ [endoplasmic reticulum lumen]
Enzyme or catalyst: FCD_00010159 [endoplasmic reticulum lumen], ureidoglycine aminohydrolase activity (EC 3.5.3.26)
Where:
  S-(-)-Ureidoglycolate = (-)-ureidoglycolic acid
Followed by: step 4

Step 4. Conversion of ureidoglycolate to glyoxylate
Equation: H2O + S-(-)-Ureidoglycolate [endoplasmic reticulum lumen] -> glyoxylate [endoplasmic reticulum lumen] + CO2 [endoplasmic reticulum lumen] + NH4+ [endoplasmic reticulum lumen]
Enzyme or catalyst: FCD_00029715 [endoplasmic reticulum lumen], ureidoglycolate hydrolase activity (EC 3.5.1.116)
Where:
  glyoxylate = glyoxylic acid
Followed by: step 5

Step 5. Conversion of glyoxylate to 2-hydroxy-3-oxopropanoic acid
Equation: glyoxylate -> 2-hydroxy-3-oxopropanoic acid + CO2
Compartment: plastid stroma
Enzyme or catalyst: FCD_00015255, tartronate-semialdehyde synthase activity (EC 4.1.1.47)

Step 6. Conversion of glycerate to 3-phosphoglycerate
Equation: D-glycerate + ATP -> ADP + 3PG
Compartment: plastid stroma
Enzyme or catalyst: FCD_00003321 [chloroplast], glycerate kinase activity (EC 2.7.1.31)
Where:
  D-glycerate = D-glyceric acid
  3PG = 3-phosphonato-D-glycerate(3-)

Participating genes (6): FCD_00003321, FCD_00010159, FCD_00012620, FCD_00015255, FCD_00021850, FCD_00029715